A KEGG organism pathway
Organism: Micromonospora carbonacea (Prokaryotes > Bacteria > Actinomycetota > Micromonospora)
The steps and any description are KEGG's general ones. This genome's genes are matched to them by orthology.

[Interactions and regulation (reference wiring, genes placed by orthology)]
- Orthophosphate is linked to the complex of HXZ27_28605 [pstB] + pstA + pstC + pstS (relation type not given).
- Teichoic acid is linked to the complex of HXZ27_10765 [tagH] + HXZ27_10770 [tagG] (relation type not given).
- Alkanesulfonate is linked to the complex of HXZ27_26595 [ssuB] + HXZ27_26600 [ssuC] + HXZ27_26590 [ssuA] (relation type not given).
- Oleandomycin is linked to the complex of HXZ27_07420 [oleC4] + HXZ27_07425 [oleC5] (relation type not given).
- Spermidine/Putrescine is linked to the complex of HXZ27_05770 [potA] + HXZ27_05775 [potB] + HXZ27_05780 [potC] + HXZ27_05765 [potD] (relation type not given).
- Fe3+ is linked to the complex of HXZ27_23880 [afuC] + HXZ27_23875 [afuB] + HXZ27_23885 [afuA] (relation type not given).
- Molybdate is linked to the complex of HXZ27_19265 [modC] + modB + modA (relation type not given).
- L-Glutamate is linked to the complex of HXZ27_09030 [gluA] + HXZ27_09015 [gluD] + HXZ27_09020 [gluC] + HXZ27_08785 [gluB]/HXZ27_09025 [gluB]/HXZ27_29545 [gluB] (relation type not given).
- Maltose/Maltodextrin is linked to ugpC group (ugpC, HXZ27_02825 [msmX], HXZ27_20930 [msmX], HXZ27_20935 [msmX]) (relation type not given).
- Betaine/Choline/L-Proline is linked to the complex of HXZ27_29270 [opuA] + HXZ27_29260 [opuBD]/HXZ27_29265 [opuBD] + HXZ27_29255 [opuC] (relation type not given).
- Galactose oligosaccharide/Cyclomaltodextrin/Maltodextrin is linked to the complex of ugpC group + HXZ27_04775 [ganQ] + HXZ27_04770 [ganP] + HXZ27_04765 [cycB] (relation type not given).
- L-Valine/L-Leucine/L-Isoleucine is linked to the complex of HXZ27_22190 [livF]/HXZ27_28030 [livF] + HXZ27_22195 [livG]/HXZ27_28035 [livG] + HXZ27_22200 [livM]/HXZ27_28020 [livM] + HXZ27_22205 [livH]/HXZ27_28025 [livH] + HXZ27_00935 [livK] group (HXZ27_00935 [livK], HXZ27_22210 [livK], HXZ27_27385 [livK], HXZ27_28040 [livK], HXZ27_31345 [livK]) (relation type not given).
- Melibiose/Raffinose/Isomaltotriose is linked to the complex of ugpC group + HXZ27_12760 [msmG] group (HXZ27_12760 [msmG], HXZ27_13805 [msmG], HXZ27_15020 [msmG], HXZ27_21370 [msmG]) + HXZ27_12755 [msmF] group (HXZ27_12755 [msmF], HXZ27_13800 [msmF], HXZ27_15015 [msmF], HXZ27_21365 [msmF]) + HXZ27_12750 [msmE] group (HXZ27_12750 [msmE], HXZ27_13795 [msmE], HXZ27_15010 [msmE], HXZ27_21360 [msmE]) (relation type not given).
- Mannitol/D-Sorbitol is linked to ugpC group (relation type not given).
- Urea is linked to the complex of urtE + urtD + urtC + urtB + urtA/HXZ27_13245 [urtA] (relation type not given).
- Sucrose/Maltose/alpha,alpha-Trehalose is linked to the complex of HXZ27_15715 [aglE]/HXZ27_16815 [aglE]/HXZ27_25530 [aglE] + ugpC group + HXZ27_15725 [aglG]/HXZ27_25540 [aglG] + HXZ27_15720 [aglF]/HXZ27_25535 [aglF] (relation type not given).
- Aldotetraouronic acid is linked to the complex of HXZ27_14755 [lplC]/HXZ27_18940 [lplC] + HXZ27_14760 [lplB]/HXZ27_18935 [lplB] + HXZ27_14750 [lplA]/HXZ27_18930 [lplA] (relation type not given).
- Oligopeptide is linked to the complex of HXZ27_27040 [oppF] + HXZ27_27045 [oppD] + HXZ27_27050 [oppC] + HXZ27_27055 [oppB] + HXZ27_27060 [oppA] (relation type not given).
- alpha,alpha-Trehalose/Maltose is linked to the complex of HXZ27_21300 [thuG] + HXZ27_21305 [thuF] + HXZ27_21310 [thuE] (relation type not given).
- N-Acetyl-D-glucosamine is linked to the complex of HXZ27_21405 [ngcG] + HXZ27_21410 [ngcF] + ngcE (relation type not given).
- Cellobiose is linked to the complex of ugpC group + HXZ27_07585 [cebG]/HXZ27_09595 [cebG]/HXZ27_28415 [cebG] + HXZ27_07580 [cebF]/HXZ27_09590 [cebF]/HXZ27_28410 [cebF] + HXZ27_07575 [cebE]/HXZ27_09585 [cebE]/HXZ27_28405 [cebE] (relation type not given).
- alpha-1,5-L-Arabinobiose/alpha-1,5-L-Arabinotriose/alpha-1,5-L-Arabinotetraose is linked to ugpC group (relation type not given).
- Chitobiose is linked to the complex of HXZ27_24635 [dasC] + HXZ27_24640 [dasB] + HXZ27_24645 [dasA] + ugpC group (relation type not given).
- Coelichelin/Fe-enterobactin is linked to the complex of HXZ27_14005 [desE] group (HXZ27_14005 [desE], HXZ27_01480 [fagD], HXZ27_24160 [fagD], HXZ27_11205 [fagD]) + HXZ27_01475 [fepD] group (HXZ27_01475 [fepD], HXZ27_11190 [fepD], HXZ27_14000 [fepD], HXZ27_24165 [fepD]) + HXZ27_01465 [fepC] group (HXZ27_01465 [fepC], HXZ27_11200 [fepC], HXZ27_13990 [fepC], HXZ27_24175 [fepC]) + HXZ27_01470 [fepG] group (HXZ27_01470 [fepG], HXZ27_11195 [fepG], HXZ27_13995 [fepG], HXZ27_24170 [fepG]) (relation type not given).
- D-Glucose/D-Mannose is linked to ugpC group (relation type not given).
- Adenosine/Inosine/Uridine is linked to the complex of HXZ27_04790 [bmpA]/HXZ27_12910 [bmpA] + HXZ27_04805 [nupC]/HXZ27_12925 [nupC] + HXZ27_04795 [nupA]/HXZ27_12915 [nupA] + HXZ27_04800 [nupB]/HXZ27_12920 [nupB] (relation type not given).
- Zinc cation is linked to the complex of HXZ27_24435 [znuC] + HXZ27_24440 [znuB] + HXZ27_24430 [znuA] (relation type not given).
- D-Xylose is linked to the complex of HXZ27_27205 [xylG] + HXZ27_27210 [xylH] + HXZ27_27200 [xylF] (relation type not given).
- AI-2/D-Ribose/D-Xylose is linked to the complex of HXZ27_16550 [rbsC]/HXZ27_24325 [rbsA] + HXZ27_14915 [rbsC] group (HXZ27_14915 [rbsC], HXZ27_16550 [rbsC], HXZ27_16560 [rbsC], HXZ27_24320 [rbsC]) + HXZ27_14920 [rbsB] group (HXZ27_14920 [rbsB], HXZ27_11905 [rbsB], HXZ27_16555 [rbsB], HXZ27_24315 [rbsB]) (relation type not given).
- D-Galactofuranose is linked to the complex of HXZ27_13705 [ytfQ] + HXZ27_13710 [ytfR] + yjfF/HXZ27_13715 [ytfT] (relation type not given).
- Cobalt ion is linked to the complex of cbiQ + HXZ27_07270 [cbiM] + HXZ27_07285 [cbiO] + HXZ27_07275 [cbiN] (relation type not given).
- Nickel is linked to the complex of cbiQ + HXZ27_07270 [cbiM] + HXZ27_07285 [cbiO] (relation type not given).
- Biotin is linked to HXZ27_24520 [ecfT] (relation type not given).

[Genes]
- HXZ27_26590: ABC transporter substrate-binding protein [K15553]
- HXZ27_26600: ABC transporter permease [K15554]
- HXZ27_26595: ABC transporter ATP-binding protein [K15555; EC 7.6.2.14]
- modA (HXZ27_19255): molybdate ABC transporter substrate-binding protein [K02020]
- modB (HXZ27_19260): molybdate ABC transporter permease subunit [K02018]
- HXZ27_19265: ABC transporter ATP-binding protein [K02017; EC 7.3.2.5]
- HXZ27_23885: extracellular solute-binding protein [K02012]
- HXZ27_23875: iron ABC transporter permease [K02011]
- HXZ27_23880: ABC transporter ATP-binding protein [K02010; EC 7.2.2.7]
- HXZ27_05765: spermidine/putrescine ABC transporter substrate-binding protein [K11069]
- HXZ27_05780: ABC transporter permease [K11070]
- HXZ27_05775: ABC transporter permease [K11071]
- HXZ27_05770: ABC transporter ATP-binding protein [K11072; EC 7.6.2.11]
- HXZ27_29255: glycine/betaine ABC transporter substrate-binding protein [K05845]
- HXZ27_29260: ABC transporter permease subunit [K05846]
- HXZ27_29265: ABC transporter permease [K05846]
- HXZ27_29270: ATP-binding cassette domain-containing protein [K05847; EC 7.6.2.9]
- HXZ27_02825: ABC transporter ATP-binding protein [K10112; EC 7.5.2.-]
- HXZ27_20930: ATP-binding cassette domain-containing protein [K10112; EC 7.5.2.-]
- HXZ27_20935: ABC transporter ATP-binding protein [K10112; EC 7.5.2.-]
- ugpC (HXZ27_21295): sn-glycerol-3-phosphate ABC transporter ATP-binding protein UgpC [K10112; EC 7.5.2.-]
- ugpC (HXZ27_28930): sn-glycerol-3-phosphate ABC transporter ATP-binding protein UgpC [K10112; EC 7.5.2.-]
- HXZ27_04765: maltose ABC transporter substrate-binding protein [K15770]
- HXZ27_04770: ABC transporter permease subunit [K15771]
- HXZ27_04775: sugar ABC transporter permease [K15772]
- HXZ27_12750: extracellular solute-binding protein [K10117]
- HXZ27_13795: extracellular solute-binding protein [K10117]
- HXZ27_15010: extracellular solute-binding protein [K10117]
- HXZ27_21360: extracellular solute-binding protein [K10117]
- HXZ27_12755: sugar ABC transporter permease [K10118]
- HXZ27_13800: sugar ABC transporter permease [K10118]
- HXZ27_15015: sugar ABC transporter permease [K10118]
- HXZ27_21365: sugar ABC transporter permease [K10118]
- HXZ27_12760: carbohydrate ABC transporter permease [K10119]
- HXZ27_13805: carbohydrate ABC transporter permease [K10119]
- HXZ27_15020: carbohydrate ABC transporter permease [K10119]
- HXZ27_21370: carbohydrate ABC transporter permease [K10119]
- HXZ27_15715: carbohydrate ABC transporter substrate-binding protein [K10232]
- HXZ27_16815: carbohydrate ABC transporter substrate-binding protein [K10232]
- HXZ27_25530: carbohydrate ABC transporter substrate-binding protein [K10232]
- HXZ27_15720: ABC transporter permease subunit [K10233]
- HXZ27_25535: sugar ABC transporter permease [K10233]
- HXZ27_15725: carbohydrate ABC transporter permease [K10234]
- HXZ27_25540: carbohydrate ABC transporter permease [K10234]
- HXZ27_14750: extracellular solute-binding protein [K17318]
- HXZ27_18930: extracellular solute-binding protein [K17318]
- HXZ27_14760: sugar ABC transporter permease [K17319]
- HXZ27_18935: sugar ABC transporter permease [K17319]
- HXZ27_14755: carbohydrate ABC transporter permease [K17320]
- HXZ27_18940: carbohydrate ABC transporter permease [K17320]
- HXZ27_21310: ABC transporter substrate-binding protein [K10236]
- HXZ27_21305: sugar ABC transporter permease [K10237]
- HXZ27_21300: carbohydrate ABC transporter permease [K10238]
- ngcE (HXZ27_21415): carbohydrate ABC transporter, N-acetylglucosamine/diacetylchitobiose-binding protein [K10200]
- HXZ27_21410: sugar ABC transporter permease [K10201]
- HXZ27_21405: carbohydrate ABC transporter permease [K10202]
- HXZ27_07575: extracellular solute-binding protein [K10240]
- HXZ27_09585: extracellular solute-binding protein [K10240]
- HXZ27_28405: extracellular solute-binding protein [K10240]
- HXZ27_07580: sugar ABC transporter permease [K10241]
- HXZ27_09590: sugar ABC transporter permease [K10241]
- HXZ27_28410: sugar ABC transporter permease [K10241]
- HXZ27_07585: carbohydrate ABC transporter permease [K10242]
- HXZ27_09595: carbohydrate ABC transporter permease [K10242]
- HXZ27_28415: carbohydrate ABC transporter permease [K10242]
- HXZ27_24645: sugar ABC transporter substrate-binding protein [K17329]
- HXZ27_24640: sugar ABC transporter permease [K17330]
- HXZ27_24635: carbohydrate ABC transporter permease [K17331]
- HXZ27_18000: sugar-binding protein [K10546]
- HXZ27_17990: sugar ABC transporter permease [K10547]
- HXZ27_17995: ATP-binding cassette domain-containing protein [K10548; EC 7.5.2.-]
- HXZ27_04790: BMP family ABC transporter substrate-binding protein [K07335]
- HXZ27_12910: BMP family ABC transporter substrate-binding protein [K07335]
- HXZ27_04800: ABC transporter permease [K23535]
- HXZ27_12920: ABC transporter permease [K23535]
- HXZ27_04805: ABC transporter permease [K23536]
- HXZ27_12925: ABC transporter permease [K23536]
- HXZ27_04795: ABC transporter ATP-binding protein [K23537]
- HXZ27_12915: ABC transporter ATP-binding protein [K23537]
- HXZ27_14920: substrate-binding domain-containing protein [K10439]
- HXZ27_11905: sugar ABC transporter substrate-binding protein [K10439]
- HXZ27_16555: substrate-binding domain-containing protein [K10439]
- HXZ27_24315: substrate-binding domain-containing protein [K10439]
- HXZ27_14915: ABC transporter permease [K10440]
- HXZ27_16550: ATP-binding cassette domain-containing protein [K10440, K10441; EC 7.5.2.7]
- HXZ27_16560: ABC transporter permease [K10440]
- HXZ27_24320: ABC transporter permease [K10440]
- HXZ27_24325: sugar ABC transporter ATP-binding protein [K10441; EC 7.5.2.7]
- rbsD (HXZ27_14930): D-ribose pyranase [K06726; EC 5.4.99.62]
- HXZ27_13705: ABC transporter substrate-binding protein [K23508]
- HXZ27_13715: ABC transporter permease [K23509]
- yjfF (HXZ27_13720): sugar ABC transporter permease YjfF [K23509]
- HXZ27_13710: sugar ABC transporter ATP-binding protein [K10820; EC 7.5.2.9]
- HXZ27_27200: substrate-binding domain-containing protein [K10543]
- HXZ27_27210: ABC transporter permease [K10544]
- HXZ27_27205: sugar ABC transporter ATP-binding protein [K10545; EC 7.5.2.10]
- pstS (HXZ27_28590): phosphate ABC transporter substrate-binding protein PstS [K02040]
- pstC (HXZ27_28595): phosphate ABC transporter permease subunit PstC [K02037]
- pstA (HXZ27_28600): phosphate ABC transporter permease PstA [K02038]
- HXZ27_28605: phosphate ABC transporter ATP-binding protein [K02036; EC 7.3.2.1]
- HXZ27_08785: transporter substrate-binding domain-containing protein [K10005]
- HXZ27_09025: glutamate ABC transporter substrate-binding protein [K10005]
- HXZ27_29545: transporter substrate-binding domain-containing protein [K10005]
- HXZ27_09020: amino acid ABC transporter permease [K10006]
- HXZ27_09015: amino acid ABC transporter permease [K10007]
- HXZ27_09030: amino acid ABC transporter ATP-binding protein [K10008; EC 7.4.2.1]
- HXZ27_00935: ABC transporter substrate-binding protein [K01999]
- HXZ27_22210: branched-chain amino acid ABC transporter substrate-binding protein [K01999]
- HXZ27_27385: ABC transporter substrate-binding protein [K01999]
- HXZ27_28040: substrate-binding domain-containing protein [K01999]
- HXZ27_31345: ABC transporter substrate-binding protein [K01999]
- HXZ27_22205: branched-chain amino acid ABC transporter permease [K01997]
- HXZ27_28025: branched-chain amino acid ABC transporter permease [K01997]
- HXZ27_22200: branched-chain amino acid ABC transporter permease [K01998]
- HXZ27_28020: branched-chain amino acid ABC transporter permease [K01998]
- HXZ27_22195: ABC transporter ATP-binding protein [K01995]
- HXZ27_28035: ABC transporter ATP-binding protein [K01995]
- HXZ27_22190: ABC transporter ATP-binding protein [K01996]
- HXZ27_28030: ABC transporter ATP-binding protein [K01996]
- HXZ27_13245: substrate-binding domain-containing protein [K11959]
- urtA (HXZ27_13250): urea ABC transporter substrate-binding protein [K11959]
- urtB (HXZ27_13255): urea ABC transporter permease subunit UrtB [K11960]
- urtC (HXZ27_13260): urea ABC transporter permease subunit UrtC [K11961]
- urtD (HXZ27_13265): urea ABC transporter ATP-binding protein UrtD [K11962]
- urtE (HXZ27_13270): urea ABC transporter ATP-binding subunit UrtE [K11963]
- HXZ27_27060: ABC transporter substrate-binding protein [K15580]
- HXZ27_27055: ABC transporter permease [K15581]
- HXZ27_27050: ABC transporter permease [K15582]
- HXZ27_27045: ABC transporter ATP-binding protein [K15583]
- HXZ27_27040: dipeptide ABC transporter ATP-binding protein [K10823]
- HXZ27_14005: ABC transporter substrate-binding protein [K25287]
- HXZ27_01480: iron-siderophore ABC transporter substrate-binding protein [K25286]
- HXZ27_24160: iron-siderophore ABC transporter substrate-binding protein [K25286]
- HXZ27_11205: iron-siderophore ABC transporter substrate-binding protein [K25286]
- HXZ27_01475: iron ABC transporter permease [K23186]
- HXZ27_11190: iron ABC transporter permease [K23186]
- HXZ27_14000: iron ABC transporter permease [K23186]
- HXZ27_24165: iron chelate uptake ABC transporter family permease subunit [K23186]
- HXZ27_01470: iron chelate uptake ABC transporter family permease subunit [K23187]
- HXZ27_11195: iron ABC transporter permease [K23187]
- HXZ27_13995: iron chelate uptake ABC transporter family permease subunit [K23187]
- HXZ27_24170: iron chelate uptake ABC transporter family permease subunit [K23187]
- HXZ27_01465: ABC transporter ATP-binding protein [K23188; EC 7.2.2.17, 7.2.2.-]
- HXZ27_11200: ABC transporter ATP-binding protein [K23188; EC 7.2.2.17, 7.2.2.-]
- HXZ27_13990: ABC transporter ATP-binding protein [K23188; EC 7.2.2.17, 7.2.2.-]
- HXZ27_24175: ABC transporter ATP-binding protein [K23188; EC 7.2.2.17, 7.2.2.-]
- HXZ27_24430: zinc ABC transporter substrate-binding protein [K09815]
- HXZ27_24440: metal ABC transporter permease [K09816]
- HXZ27_24435: metal ABC transporter ATP-binding protein [K09817; EC 7.2.2.20]
- HXZ27_07275: PDGLE domain-containing protein [K02009]
- HXZ27_07270: energy-coupling factor ABC transporter permease [K02007]
- cbiQ (HXZ27_07280): cobalt ECF transporter T component CbiQ [K02008]
- HXZ27_07285: ATP-binding cassette domain-containing protein [K02006]
- HXZ27_24520: energy-coupling factor transporter transmembrane protein EcfT [K16785]
- HXZ27_10770: ABC transporter permease [K09692]
- HXZ27_10765: ABC transporter ATP-binding protein [K09693; EC 7.5.2.4]
- HXZ27_07425: ABC transporter permease [K18233]
- HXZ27_07420: ATP-binding cassette domain-containing protein [K18232]
- HXZ27_06600: ABC transporter permease [K09811]
- ftsE (HXZ27_06595): cell division ATP-binding protein FtsE [K09812]
- HXZ27_04990: ABC transporter ATP-binding protein [K18887]
- HXZ27_04985: ABC transporter ATP-binding protein [K18888]
- cydC (HXZ27_04870): thiol reductant ABC exporter subunit CydC [K16012]
- rosA (HXZ27_06100): ABC-F type ribosomal protection protein [K18230]

[Compounds on the reference map, across all species]
Orthophosphate; L-Glutamate; D-Glucose; Heme; Manganese; Glycine; Zinc cation; L-Alanine; L-Lysine; L-Aspartate; Glutathione; Sulfate; L-Arginine; L-Glutamine; L-Serine; Copper; L-Ornithine; L-Phenylalanine; Urea; Nitrite; Sucrose; sn-Glycerol 3-phosphate; D-Fructose; Oligopeptide; Dipeptide; Choline; Glycerol; Biotin; D-Ribose; L-Leucine; Putrescine; L-Histidine; myo-Inositol; N-Acetyl-D-glucosamine; L-Proline; L-Amino acid; D-Mannose; Cobalt ion; D-Xylose; L-Valine; Cellobiose; L-Threonine; Maltose; Adenosine; Lactose; Nitrate; Taurine; Riboflavin; L-Arabinose; HCO3-; Nickel; Inosine; Uridine; Spermidine; Thiosulfate; Deoxyguanosine; D-Galacturonate; Lipopolysaccharide; Thiamine; Xylitol; Guanosine; Mannitol; L-Isoleucine; 5-Aminolevulinate; Pectate; Cytidine; Carnitine; L-Cystine; Raffinose; Erythritol; Deoxyuridine; Deoxyadenosine; Betaine; D-Sorbitol; D-Methionine; Phospholipid; Deoxycytidine; Choline sulfate; Cyclomaltodextrin; alpha,alpha-Trehalose; Orthophosphoric monoester; Hydroxyproline; Inositol 1-phosphate; 4-Trimethylammoniobutanoate; 4-Amino-5-hydroxymethyl-2-methylpyrimidine; Sodium cation; Cyanate; D-Allose; Phthalate; Xylobiose; Bacitracin; Chitobiose; Nopaline; D-Rhamnose; Xanthosine; Lipoprotein; Maltotriose; Maltodextrin; Oleandomycin; Isomaltotriose; Digalacturonate; 2-Aminoethylphosphonate; Galactose oligosaccharide; Methyl beta-D-galactoside; (E)-4-(Trimethylammonio)but-2-enoate; Octopine; Ciprofloxacin; Melibiose; Deoxyinosine; Vitamin B12; Fe(III)hydroxamate; Fe(III)dicitrate; Fe-enterobactin; Molybdate; Norfloxacin; Capsular polysaccharide; Lipo-oligosaccharide; Teichoic acid; Hemine; Sparfloxacin; Moxifloxacin; Polymyxin B; Colistin sulfate; Fe2+; Fe3+; Alkanesulfonate; Coelichelin; AI-2; Mannopine; Nickel(2+); N-Formyl-4-amino-5-aminomethyl-2-methylpyrimidine; alpha-1,5-L-Arabinobiose; alpha-1,5-L-Arabinotriose; alpha-1,5-L-Arabinotetraose; Aldotetraouronic acid; Tungstate; D-Galactofuranose; S-Methyl-L-cysteine; Maltotetraose

This pathway is ABC transporters - Micromonospora carbonacea.
KEGG pathway mcab02010
Class: Environmental Information Processing > Membrane transport

The ATP-binding cassette (ABC) transporters form one of the largest known protein families, and are widespread in bacteria, archaea, and eukaryotes. They couple ATP hydrolysis to active transport of a wide variety of substrates such as ions, sugars, lipids, sterols, peptides, proteins, and drugs. The structure of a prokaryotic ABC transporter usually consists of three components; typically two integral membrane proteins each having six transmembrane segments, two peripheral proteins that bind and hydrolyze ATP, and a periplasmic (or lipoprotein) substrate-binding protein. Many of the genes for the three components form operons as in fact observed in many bacterial and archaeal genomes. On the other hand, in a typical eukaryotic ABC transporter, the membrane spanning protein and the ATP-binding protein are fused, forming a multi-domain protein with the membrane-spanning domain (MSD) and the nucleotide-binding domain (NBD).
